Aromatic Compound degradation in Lactobacillus thailandensis DSM 22698 JCM 13996
Subsystem of EMBL GEMs Lactobacillus thailandensis DSM 22698 JCM 13996, a genome-scale metabolic model of Lactobacillus thailandensis DSM 22698 JCM 13996. It holds 7 reactions and 1 gene.
The model file names no subsystems; reactions are grouped by the subsystem or pathway that their identifiers have in BiGG, VMH, KEGG or MetaCyc, so a group may be only a fragment of its pathway.

- NAD+ + Benzyl alcohol <-> H+ + NADH + Benzaldehyde in the cytosol. Benzyl alcohol dehydrogenase (EC 1.1.1.90), encoded by WP_054750478.1.
- H2O + NAD+ + Benzaldehyde -> 2 H+ + NADH + Benzoate in the cytosol. Benzaldehyde dehydrogenase (EC 1.2.1.29), no gene assigned.
- FADH2 + E-Phenylitaconyl-CoA -> FAD + Benzylsuccinyl-CoA in the cytosol. Benzylsuccinyl-CoA dehydrogenase, no gene assigned.
- Succinyl-CoA + Benzylsuccinate <-> Succinate + Benzylsuccinyl-CoA in the cytosol. Benzylsuccinate CoA-transferase (EC 2.8.3.15), no gene assigned.
- Fumarate + Toluene <-> Benzylsuccinate in the cytosol. Benzylsuccinate synthase (EC 4.1.99.11), no gene assigned.
- H2O + E-Phenylitaconyl-CoA <-> (Hydroxymethylphenyl)succinyl-CoA in the cytosol. Phenylitaconyl-CoA hydratase (EC 4.2.1.-), no gene assigned.
- NAD+ + (Hydroxymethylphenyl)succinyl-CoA <-> H+ + NADH + O-Succinylbenzoyl-CoA in the cytosol. 2-[hydroxy(phenyl)methyl]-succinyl-CoA dehydrogenase, no gene assigned.